# Vitamin B6 metabolism - Neorickettsia risticii
KEGG pathway nri00750
Organism: Neorickettsia risticii (Prokaryotes > Bacteria > Alphaproteobacteria > Neorickettsia)
The steps and any description are KEGG's general ones. This genome's genes are matched to them by orthology.
Class: Metabolism > Metabolism of cofactors and vitamins

[Reactions]
  3-Amino-2-oxopropyl phosphate => Pyridoxine phosphate. 3-Amino-2-oxopropyl phosphate + 1-Deoxy-D-xylulose 5-phosphate <=> Pyridoxine phosphate + Orthophosphate + 2 H2O (R05838, EC 2.6.99.2). Catalysed by pyridoxine 5-phosphate synthase: pdxJ (NRI_0314).
  Pyridoxine phosphate => Pyridoxal phosphate. Pyridoxine phosphate + Oxygen <=> Hydrogen peroxide + Pyridoxal phosphate (R00278, EC 1.4.3.5). Catalysed by pyridoxamine 5'-phosphate oxidase: NRI_0355.
  Pyridoxine <=> Pyridoxal. Pyridoxine + Oxygen <=> Pyridoxal + Hydrogen peroxide (R01711, EC 1.4.3.5). Catalysed by pyridoxamine 5'-phosphate oxidase: NRI_0355.
  Pyridoxamine phosphate => Pyridoxal phosphate. Pyridoxamine phosphate + H2O + Oxygen <=> Pyridoxal phosphate + Ammonia + Hydrogen peroxide (R00277, EC 1.4.3.5). Catalysed by pyridoxamine 5'-phosphate oxidase: NRI_0355.
  Pyridoxamine <=> Pyridoxal. Pyridoxamine + H2O + Oxygen <=> Pyridoxal + Ammonia + Hydrogen peroxide (R01710, EC 1.4.3.5). Catalysed by pyridoxamine 5'-phosphate oxidase: NRI_0355.
